MapMan bin: Photosynthesis > photophosphorylation > cytochrome b6/f complex > assembly > CCB cytochrome b6 maturation system (system IV) > assembly factor (CCB3)
Species: Solanum lycopersicum
Database: MapMan bin assignment (MapMan store resource 539)
Identifier: 1.1.2.9.1.3
Parent bin: Photosynthesis > photophosphorylation > cytochrome b6/f complex > assembly > CCB cytochrome b6 maturation system (system IV)

Genes assigned to this bin (1):
- LOC101254143 (protein COFACTOR ASSEMBLY OF COMPLEX C SUBUNIT B CCB3, chloroplastic)
